AGORA2 Vibrio cholerae A1552: Urea cycle
Organism: Vibrio cholerae A1552
6 reactions and 5 genes.

1. N-acetylglutamate synthase, EC 2.3.1.1
   Acetyl-CoA + L-glutamate => N-acetyl-L-glutamate(2-) + CoA + H+  (cytosol)
   Genes: C1H56_RS10555
   MetaNetX MNXR30582

2. Acetylornithine deacetylase, reversible, EC 3.5.1.14, 3.5.1.16
   N(2)-acetyl-L-ornithine + H2O <=> Acetate + Ornithine  (cytosol)
   Genes: C1H56_RS12175
   MetaNetX MNXR30607

3. ornithine carbamoyltransferase, EC 2.1.3.3
   Carbamoyl phosphate + Ornithine <=> L-citrulline + H+ + phosphate  (cytosol)
   Genes: C1H56_RS11510
   MetaNetX MNXR51003

4. Ornithine Decarboxylase, EC 4.1.1.17
   H+ + Ornithine => CO2 + Putrescine  (cytosol)
   Genes: C1H56_RS19540
   Rhea 22967; KEGG R00670; MetaNetX MNXR102209

5. N-acetyl-g-glutamyl-phosphate reductase, EC 1.2.1.38
   2-acetamido-5-oxopentanoate + NADP+ + phosphate <=> N-acetyl-L-gamma-glutamyl phosphate(3-) + H+ + NADPH  (cytosol)
   Genes: C1H56_RS12170
   MetaNetX MNXR571

6. L-Glutamate 5-Semialdehyde Dehydratase (Spontaneous)
   L-Glutamate 5-semialdehyde => 1-Pyrroline-5-carboxylate + H2O + H+  (cytosol)
   Rhea 28237; KEGG R03314; MetaNetX MNXR99897